A KEGG organism pathway
Organism: Methanoregula formicica (Prokaryotes > Archaea > Methanobacteriota > Methanoregula)
Projected from a reference pathway through KEGG orthologs, so not all of it need apply to this organism.

Genes
Metfor_1001: translation initiation factor 2, alpha subunit (eIF-2alpha) [K03237]
Metfor_2709: translation initiation factor aIF-2, beta subunit, putative [K03238]
Metfor_2866: translation initiation factor 2 subunit gamma [K03242]
Metfor_0043: tRNA-Met [K14230]
Metfor_1316: tRNA-Met [K14230]
Metfor_2700: tRNA-Met [K14230]
Metfor_1653: chaperone protein DnaK [K04043]
Metfor_0290: chaperonin GroEL [K04077; EC 5.6.1.7]
Metfor_0722: thermosome subunit [K04077; EC 5.6.1.7]
Metfor_2914: chaperonin GroEL [K04077; EC 5.6.1.7]

The pathway described above: Integrated stress response (ISR) signaling pathway - Methanoregula formicica
KEGG pathway mfo04156
Class: Cellular Processes > Cell growth and death
